Glutamate metabolism in Spongiibacter tropicus DSM 19543
Subsystem of EMBL GEMs Spongiibacter tropicus DSM 19543, a genome-scale metabolic model of Spongiibacter tropicus DSM 19543. It holds 4 reactions and 6 genes.
The model file names no subsystems; reactions are grouped by the subsystem or pathway that their identifiers have in BiGG, VMH, KEGG or MetaCyc, so a group may be only a fragment of its pathway.

1. Glutamine synthetase, EC 6.3.1.2
   ATP + L-Glutamate + Ammonium => ADP + L-Glutamine + H+ + Phosphate  (cytosol)
   Genes: glnA or WP_084495614.1

2. Glutaminase, EC 6.3.5.5
   L-Glutamine + H2O => L-Glutamate + Ammonium  (cytosol)
   Genes: pabB

3. Glutamate dehydrogenase (NADP), EC 1.4.1.4
   L-Glutamate + H2O + NADP+ <=> 2-Oxoglutarate + H+ + NADPH + Ammonium  (cytosol)
   Genes: gdhA

4. Glutamate synthase (NADPH), EC 1.4.1.13
   2-Oxoglutarate + L-Glutamine + H+ + NADPH => 2 L-Glutamate + NADP+  (cytosol)
   Genes: G411_RS0106780 and gltB

Genes: glnA, WP_084495614.1, gdhA, pabB, G411_RS0106780, gltB